Organism: Porphyromonas circumdentaria. Proteins placed by automatic annotation (unreviewed entries).

Sub-pathway: L-homoserine from L-aspartate
Step 1 of 3: aspartate kinase (EC 2.7.2.4). Genes: SAMN02745171_01341 (A0A1T4P5E9)
  L-aspartate + ATP = 4-phospho-L-aspartate + ADP [RHEA:23776]
Step 2 of 3: aspartate-semialdehyde dehydrogenase (EC 1.2.1.11). Genes: asd (SAMN02745171_01520, A0A1T4PNV1)
  L-aspartate 4-semialdehyde + phosphate + NADP(+) = 4-phospho-L-aspartate + NADPH + H(+) [RHEA:24284]

Pathway: L-methionine biosynthesis via de novo pathway (amino-acid biosynthesis) in Porphyromonas circumdentaria.
